Organism: Candidatus Gracilibacteria bacterium HOT-871, genome GCA_002761215.1 (Other_Bacteria); 8 of 11 orthologous groups of one pathway present.

- MurA, UDP-N-acetylglucosamine enolpyruvyl transferase (COG0766; EC 2.5.1.7): BKN14_03305 (ATU05455.1, 420 aa)
- MurB, UDP-N-acetylmuramate dehydrogenase (COG0812; 1.3.1.98): BKN14_03795 (ATU05543.1, 313 aa)
- MurC, UDP-N-acetylmuramate-alanine ligase (COG0773; EC 6.3.2.8): BKN14_01725 (ATU05157.1, 449 aa)
- MurD, UDP-N-acetylmuramoylalanine-D-glutamate ligase (COG0771; EC 6.3.2.9): BKN14_01445 (ATU05103.1, 459 aa)
- MurE, UDP-N-acetylmuramyl tripeptide synthase (COG0769; EC 6.3.2.13): BKN14_01215 (ATU05057.1, 435 aa)
- MurF, UDP-N-acetylmuramyl pentapeptide synthase (COG0770; EC 6.3.2.10): BKN14_04510 (ATU05669.1, 412 aa)
- Rfe, UDP-N-acetylmuramyl pentapeptide phosphotransferase/UDP-N-acetylglucosamine-1-phosphate transferase (COG0472; EC 2.7.8.13): BKN14_00935 (ATU05002.1, 340 aa), BKN14_04005 (ATU05582.1, 365 aa)
- MurG, UDP-N-acetylglucosamine:LPS N-acetylglucosamine transferase (COG0707; EC 2.4.1.227): BKN14_02375 (ATU05279.1, 431 aa)
Not found in this genome: MurI (COG0796), DdlA (COG1181), Alr (COG0787)

Pathway or system: Mureine biosynthesis.
